Organism: Pseudocercospora fuligena. Proteins placed by automatic annotation (unreviewed entries).

Member: very-long-chain (3R)-3-hydroxyacyl-CoA dehydratase (EC 4.2.1.134). Genes: HII31_09556 (A0A8H6VID0)
  a very-long-chain (3R)-3-hydroxyacyl-CoA = a very-long-chain (2E)-enoyl-CoA + H2O [RHEA:45812]
Member: very-long-chain 3-oxoacyl-CoA reductase (EC 1.1.1.330). Genes: HII31_09305 (A0A8H6VG73)
  a very-long-chain (3R)-3-hydroxyacyl-CoA + NADP(+) = a very-long-chain 3-oxoacyl-CoA + NADPH + H(+) [RHEA:48680]

Pathway: fatty acid biosynthesis (lipid metabolism) in Pseudocercospora fuligena.
